Cysteine Metabolism in Mycoplasma wenyonii str Massachusetts
Subsystem of EMBL GEMs Mycoplasma wenyonii str Massachusetts, a genome-scale metabolic model of Mycoplasma wenyonii str Massachusetts. It holds 3 reactions and 2 genes.
The model file names no subsystems; reactions are grouped by the subsystem or pathway that their identifiers have in BiGG, VMH, KEGG or MetaCyc, so a group may be only a fragment of its pathway.

1. Alanyl aminopeptidase (cys-gly) (AMPTASECG), EC 3.4.13.18
   Cys-Gly + H2O → L-Cysteine + Glycine  (cytosol)
   Genes: WP_014849780.1

2. Sulfate adenyltransferase (SADT2), EC 2.7.7.4
   ATP + GTP + H2O + Sulfate → Adenosine 5'-phosphosulfate + GDP + Phosphate + Diphosphate  (cytosol)
   Genes: WP_014849796.1

3. Sulfite reductase  NADPH2 (SULR), EC 1.8.1.2
   5 H+ + 3 Nicotinamide adenine dinucleotide phosphate - reduced + Sulfite → 3 H2O + Hydrogen sulfide + 3 Nicotinamide adenine dinucleotide phosphate  (cytosol)

Genes: WP_014849780.1, WP_014849796.1